Organism: Alloscardovia theropitheci. Proteins placed by automatic annotation (unreviewed entries).

Sub-pathway: L-threonine from L-aspartate
Step 1 of 5: aspartate kinase (EC 2.7.2.4). Genes: EJ419_02750 (A0A4R0QTE8), EJ419_02755 (A0A4R0R0H3)
  L-aspartate + ATP = 4-phospho-L-aspartate + ADP [RHEA:23776]
Step 2 of 5: aspartate-semialdehyde dehydrogenase (EC 1.2.1.11). Genes: asd (EJ419_02745, A0A4R0QQG3)
  L-aspartate 4-semialdehyde + phosphate + NADP(+) = 4-phospho-L-aspartate + NADPH + H(+) [RHEA:24284]
Step 3 of 5: homoserine dehydrogenase (EC 1.1.1.3). Genes: EJ419_03295 (A0A4R0QY71)
  L-homoserine + NAD(+) = L-aspartate 4-semialdehyde + NADH + H(+) [RHEA:15757]
  L-homoserine + NADP(+) = L-aspartate 4-semialdehyde + NADPH + H(+) [RHEA:15761]
Step 4 of 5: homoserine kinase (EC 2.7.1.39). Genes: thrB (EJ419_03290, A0A4R0QXV4)
  L-homoserine + ATP = O-phospho-L-homoserine + ADP + H(+) [RHEA:13985]

Pathway: L-threonine biosynthesis (amino-acid biosynthesis) in Alloscardovia theropitheci.
